Riboflavin metabolism - Asticcacaulis sp. ZE23SCel15
KEGG pathway asti00740
Organism: Asticcacaulis sp. ZE23SCel15 (Prokaryotes > Bacteria > Alphaproteobacteria > Asticcacaulis)
Genes are placed on KEGG's reference pathway by orthology. The organism may not use every step.
Class: Metabolism > Metabolism of cofactors and vitamins

[Riboflavin biosynthesis, plants and bacteria, GTP => riboflavin/FMN/FAD (module M00125, partly present)]
1) GTP => 2,5-Diamino-6-(5-phospho-D-ribosylamino)pyrimidin-4(3H)-one. GTP + 4 H2O <=> Formate + 2,5-Diamino-6-(5-phospho-D-ribosylamino)pyrimidin-4(3H)-one + 2 Orthophosphate (R00425, EC 3.5.4.25). Catalysed by 3,4-dihydroxy 2-butanone 4-phosphate synthase / GTP cyclohydrolase II: ribB (Q1W73_12500).
2) 2,5-Diamino-6-(5-phospho-D-ribosylamino)pyrimidin-4(3H)-one => 5-Amino-6-(5'-phosphoribosylamino)uracil. 2,5-Diamino-6-(5-phospho-D-ribosylamino)pyrimidin-4(3H)-one + H2O <=> 5-Amino-6-(5'-phosphoribosylamino)uracil + Ammonia (R03459, EC 3.5.4.26). Catalysed by diaminohydroxyphosphoribosylaminopyrimidine deaminase / 5-amino-6-(5-phosphoribosylamino)uracil reductase: Q1W73_08465, ribD (Q1W73_12490).
3) 5-Amino-6-(5'-phosphoribosylamino)uracil => 5-Amino-6-(5'-phospho-D-ribitylamino)uracil. 5-Amino-6-(5'-phospho-D-ribitylamino)uracil + NADP+ <=> 5-Amino-6-(5'-phosphoribosylamino)uracil + NADPH + H+ (R03458, EC 1.1.1.193). Catalysed by diaminohydroxyphosphoribosylaminopyrimidine deaminase / 5-amino-6-(5-phosphoribosylamino)uracil reductase: Q1W73_08465, ribD.
4) 5-Amino-6-(5'-phospho-D-ribitylamino)uracil => 5-Amino-6-(1-D-ribitylamino)uracil. Reaction R07280. No gene is listed for this step.
5) New starting compound: D-Ribulose 5-phosphate => L-3,4-Dihydroxybutan-2-one 4-phosphate. D-Ribulose 5-phosphate <=> L-3,4-Dihydroxybutan-2-one 4-phosphate + Formate (R07281, EC 4.1.99.12). Catalysed by 3,4-dihydroxy 2-butanone 4-phosphate synthase / GTP cyclohydrolase II: ribB.
6) 5-Amino-6-(1-D-ribitylamino)uracil + L-3,4-Dihydroxybutan-2-one 4-phosphate => 6,7-Dimethyl-8-(D-ribityl)lumazine. 5-Amino-6-(1-D-ribitylamino)uracil + L-3,4-Dihydroxybutan-2-one 4-phosphate <=> 6,7-Dimethyl-8-(D-ribityl)lumazine + 2 H2O + Orthophosphate (R04457, EC 2.5.1.78). Catalysed by 6,7-dimethyl-8-ribityllumazine synthase: Q1W73_12505.
7) 6,7-Dimethyl-8-(D-ribityl)lumazine => Riboflavin. 2 6,7-Dimethyl-8-(D-ribityl)lumazine <=> Riboflavin + 5-Amino-6-(1-D-ribitylamino)uracil (R00066, EC 2.5.1.9). Catalysed by riboflavin synthase: Q1W73_12495.
8) Riboflavin => FMN. ATP + Riboflavin <=> ADP + FMN (R00549, EC 2.7.1.26). Catalysed by riboflavin kinase / FMN adenylyltransferase: ribF (Q1W73_11000).
9) FMN => FAD. ATP + FMN <=> Diphosphate + FAD (R00161, EC 2.7.7.2). Catalysed by riboflavin kinase / FMN adenylyltransferase: ribF.

[Further reactions]
  Dimethylallyl phosphate + Reduced FMN => Prenylated FMNH2. Dimethylallyl phosphate + Reduced FMN <=> Prenylated FMNH2 + Orthophosphate (R11225, EC 2.5.1.129). Catalysed by flavin prenyltransferase: Q1W73_00325.

[Compounds on the reference map, across all species]
FAD; GTP; FMN; D-Ribulose 5-phosphate; Dimethylallyl diphosphate; Riboflavin; Ribitol; Reduced riboflavin; 5-Amino-6-(5'-phosphoribosylamino)uracil; 2,5-Diamino-6-(5-phospho-D-ribosylamino)pyrimidin-4(3H)-one; FADH2; Prenol; Lumichrome; Reduced FMN; Dimethylbenzimidazole; 6,7-Dimethyl-8-(D-ribityl)lumazine; 5-Amino-6-(5'-phospho-D-ribitylamino)uracil; 5-Amino-6-(1-D-ribitylamino)uracil; 7-Hydroxy-6-methyl-8-ribityllumazine; L-3,4-Dihydroxybutan-2-one 4-phosphate; 2-Amino-5-formylamino-6-(5-phospho-D-ribosylamino)pyrimidin-4(3H)-one; 2,5-Diamino-6-(5-phospho-D-ribitylamino)pyrimidin-4(3H)-one; Dimethylallyl phosphate; Prenylated FMNH2

[Related pathways]
  Pentose phosphate pathway; Pentose and glucuronate interconversions; Purine metabolism; Porphyrin metabolism; Terpenoid backbone biosynthesis
